D-mannose degradation II

Organism: Solanum melongena
Source: EggplantCyc enzyme list, placed on PMN pathways by enzyme name (computationally predicted pathway/genome database)

Identifier: PWY3O-1743
Synonyms: manoscat
Pathway class: D-Mannose-Degradation
Linked pathways: β-D-fructofuranose 6-phosphate -> glycolysis
Evidence in the reference record: computational
References: PMID 17248750

Steps:
1. D-mannopyranose + ATP => D-mannopyranose 6-phosphate + ADP + H+ (EC 2.7.1.7; MANNKIN-RXN)
   no enzyme is linked to this step in the database
2. D-mannopyranose 6-phosphate <=> β-D-fructofuranose 6-phosphate (EC 5.3.1.8; MANNPISOM-RXN)
   enzyme: mannose-6-phosphate isomerase, encoded by SME2.5_05790.1_G00004.1, SME2.5_06545.1_G00004.1, SME2.5_00006.1_G00037.1

Genes (3): SME2.5_05790.1_G00004.1, SME2.5_06545.1_G00004.1, SME2.5_00006.1_G00037.1
